Organism: Homo sapiens
Evidence: text mining, prediction, high-throughput screens or automatic expansion of pathway diagrams; not curated as such by hand

Text-mined or predicted regulation:
- Transcription factors without a cited paper, each regulates transcription of [this gene product]: ARNT, ATF1, ATF7, CEBPB, CEBPG, CREB3, DUX4, FOSL1, FOXK2, FOXO1, FOXP1, GATA1, HMBOX1, HOXB13, IKZF1, IRF9, JUN, MAFG, MEIS2, NFE2, NFE2L2, NR2F2, RUNX2, SMAD1, SOX6, ZEB2, ZNF24, ZNF589, ZNF644 [ReMap, DoRothEA confidence D]; CTCF, E2F4, EGR1, ESR1, FOS, GATA3, PRDM14, SOX2, STAT1, TFAP2C [PAZAR, DoRothEA confidence D]; FOXA1, GATA2 [PAZAR, ReMap, DoRothEA confidence B]; NFE2L1, PBX2 [HOCOMOCO, ReMap, DoRothEA confidence C]; PKNOX1 [JASPAR, ReMap, DoRothEA confidence C]; SPI1, ZNF263 [HOCOMOCO, JASPAR, PAZAR, DoRothEA confidence C]; TAL1 [ARACNe-GTEx, PAZAR, ReMap, DoRothEA confidence B]

Target: ARHGAP6
Identifier: O43182
Protein name: Rho GTPase-activating protein 6